# Protein biosynthesis > ribosome biogenesis > large ribosomal subunit (LSU) > LSU proteome > component RPL23

Organism: Erigeron canadensis
Source: MapMan bin assignment (PLAZA 5.0)

Genes assigned to this bin (3):
- ECA247G0209
- ECA247G0416
- ECA248G0784

Identifier: 17.1.2.1.23
Parent bin: Protein biosynthesis > ribosome biogenesis > large ribosomal subunit (LSU) > LSU proteome
